Tyrosine metabolism - Bacillus kandeliae
KEGG pathway bkn00350
Organism: Bacillus kandeliae (Prokaryotes > Bacteria > Bacilli > Bacillus)
Genes are placed on KEGG's reference pathway by orthology. The organism may not use every step.
Only part of this genome's gene assignments is listed here.
Class: Metabolism > Amino acid metabolism

[Reactions]
  L-Tyrosine <=> 3-(4-Hydroxyphenyl)pyruvate. L-Tyrosine + 2-Oxoglutarate <=> 3-(4-Hydroxyphenyl)pyruvate + L-Glutamate (R00734, EC 2.6.1.1, 2.6.1.9). Catalysed by aspartate aminotransferase: WDJ61_10940; histidinol-phosphate aminotransferase: hisC (WDJ61_11085).
  3,4-Dihydroxyphenylethyleneglycol <=> 3,4-Dihydroxymandelaldehyde. 3,4-Dihydroxyphenylethyleneglycol + NAD+ <=> 3,4-Dihydroxymandelaldehyde + NADH + H+ (R04880, EC 1.1.1.1). Catalysed by alcohol dehydrogenase, propanol-preferring: adhP (WDJ61_09515).
